L-proline degradation into L-glutamate in Exserohilum turcica Et28A

Class: Amino-acid degradation. Proteins placed by automatic annotation (unreviewed entries).

Sub-pathway: L-glutamate from L-proline
Step 2 of 2: L-glutamate gamma-semialdehyde dehydrogenase (EC 1.2.1.88). Genes: SETTUDRAFT_141874 (R0I911)
  L-glutamate 5-semialdehyde + NAD(+) + H2O = L-glutamate + NADH + 2 H(+) [RHEA:30235]
